One subsystem of EMBL GEMs Luteipulveratus halotolerans C296001, a genome-scale metabolic model of Luteipulveratus halotolerans C296001: 52 reactions and 25 genes.
The model file names no subsystems; reactions are grouped by the subsystem or pathway that their identifiers have in BiGG, VMH, KEGG or MetaCyc, so a group may be only a fragment of its pathway.

1. Acyl-CoA dehydrogenase (butanoyl-CoA), EC 1.3.99.3
   Butanoyl-CoA + FAD <=> Crotonoyl-CoA + FADH2  (cytosol)
   Genes: WP_050668164.1 or WP_050668573.1 or WP_050668730.1 or WP_050668731.1 or WP_050669835.1 or WP_082221157.1

2. 3-hydroxyacyl-CoA dehydratase (3-hydroxybutanoyl-CoA), EC 4.2.1.55
   (S)-3-Hydroxybutanoyl-CoA <=> Crotonoyl-CoA + H2O  (cytosol)
   Genes: WP_050668267.1 or WP_050668771.1 or WP_050668809.1 or WP_050668928.1 or WP_050669329.1 or WP_050669539.1 or WP_050670171.1

3. Acyl-CoA dehydrogenase (hexanoyl-CoA), EC 1.3.99.3
   FAD + Hexanoyl-CoA (n-C6:0CoA) <=> FADH2 + Trans-Hex-2-enoyl-CoA  (cytosol)
   Genes: WP_050668164.1 or WP_050668573.1 or WP_050668730.1 or WP_050668731.1 or WP_050669835.1 or WP_082221157.1

4. 3-hydroxyacyl-CoA dehydratase (3-hydroxyhexanoyl-CoA), EC 4.2.1.74
   (S)-3-Hydroxyhexanoyl-CoA <=> H2O + Trans-Hex-2-enoyl-CoA  (cytosol)
   Genes: WP_050668267.1 or WP_050668771.1 or WP_050668809.1 or WP_050668928.1 or WP_050669329.1 or WP_050669539.1 or WP_050670171.1

5. Acyl-CoA dehydrogenase (octanoyl-CoA), EC 1.3.99.3
   FAD + Octanoyl-CoA (n-C8:0CoA) <=> FADH2 + Trans-Oct-2-enoyl-CoA  (cytosol)
   Genes: WP_050668164.1 or WP_050668573.1 or WP_050668730.1 or WP_050668731.1 or WP_050669835.1 or WP_082221157.1

6. 3-hydroxyacyl-CoA dehydratase (3-hydroxyoctanoyl-CoA), EC 4.2.1.74
   (S)-3-Hydroxyoctanoyl-CoA <=> H2O + Trans-Oct-2-enoyl-CoA  (cytosol)
   Genes: WP_050668267.1 or WP_050668771.1 or WP_050668809.1 or WP_050668928.1 or WP_050669329.1 or WP_050669539.1 or WP_050670171.1

7. Acyl-CoA dehydrogenase (dodecanoyl-CoA), EC 1.3.99.3
   Dodecanoyl-CoA (n-C12:0CoA) + FAD => Trans-Dodec-2-enoyl-CoA + FADH2  (cytosol)
   Genes: WP_050668164.1 or WP_050668573.1 or WP_050668730.1 or WP_050668731.1 or WP_050669835.1 or WP_082221157.1

8. 3-hydroxyacyl-CoA dehydratase (3-hydroxydodecanoyl-CoA), EC 4.2.1.74
   (S)-3-Hydroxydodecanoyl-CoA <=> Trans-Dodec-2-enoyl-CoA + H2O  (cytosol)
   Genes: WP_050668267.1 or WP_050668771.1 or WP_050668809.1 or WP_050668928.1 or WP_050669329.1 or WP_050669539.1

9. Acyl-CoA dehydrogenase (tetradecanoyl-CoA), EC 1.3.99.3
   FAD + Tetradecanoyl-CoA (n-C14:0CoA) <=> FADH2 + Trans-Tetradec-2-enoyl-CoA  (cytosol)
   Genes: WP_050668164.1 or WP_050668573.1 or WP_050668730.1 or WP_050668731.1 or WP_050669835.1 or WP_082221157.1

10. 3-cis-2-trans-enoyl-CoA isomerase, EC 5.3.3.8
   Tetradecenoyl-CoA (n-C14:1CoA) <=> Trans-Tetradec-2-enoyl-CoA  (cytosol)
   Genes: WP_050668267.1 or WP_050668771.1 or WP_050668809.1 or WP_050668928.1 or WP_050669329.1 or WP_050669539.1

11. 3-hydroxyacyl-CoA dehydratase (3-hydroxytetradecanoyl-CoA), EC 4.2.1.74
   (S)-3-Hydroxytetradecanoyl-CoA <=> H2O + Trans-Tetradec-2-enoyl-CoA  (cytosol)
   Genes: WP_050668267.1 or WP_050668771.1 or WP_050668809.1 or WP_050668928.1 or WP_050669329.1 or WP_050669539.1 or WP_050670171.1

12. Acyl-CoA dehydrogenase (octadecanoyl-CoA)
   FAD + Stearoyl-CoA (n-C18:0CoA) <=> FADH2 + Trans-Octadec-2-enoyl-CoA  (cytosol)
   Genes: WP_050668164.1 or WP_050668573.1 or WP_050668730.1 or WP_050668731.1 or WP_050669835.1 or WP_082221157.1

13. 3-cis-2-trans-enoyl-CoA isomerase, EC 5.3.3.8
   Octadecenoyl-CoA (n-C18:1CoA) <=> Trans-Octadec-2-enoyl-CoA  (cytosol)
   Genes: WP_050668267.1 or WP_050668771.1 or WP_050668809.1 or WP_050668928.1 or WP_050669329.1 or WP_050669539.1

14. 3-hydroxyacyl-CoA dehydratase (3-hydroxyoctadecanoyl-CoA), EC 4.2.1.134
   (S)-3-Hydroxyoctadecanoyl-CoA <=> H2O + Trans-Octadec-2-enoyl-CoA  (cytosol)
   Genes: WP_050668267.1 or WP_050668771.1 or WP_050668809.1 or WP_050668928.1 or WP_050669329.1 or WP_050669539.1

15. 3-cis-2-trans-enoyl-CoA isomerase, EC 5.3.3.8
   Hexadecenoyl-CoA (n-C16:1CoA) <=> Trans-Hexadec-2-enoyl-CoA  (cytosol)
   Genes: WP_050668267.1 or WP_050668771.1 or WP_050668809.1 or WP_050668928.1 or WP_050669329.1 or WP_050669539.1

16. Acyl-CoA dehydrogenase (hexadecanoyl-CoA), EC 1.3.99.3
   FAD + Palmitoyl-CoA (n-C16:0CoA) <=> FADH2 + Trans-Hexadec-2-enoyl-CoA  (cytosol)
   Genes: WP_050668164.1 or WP_050668573.1 or WP_050668730.1 or WP_050668731.1 or WP_050669835.1 or WP_082221157.1

17. 3-hydroxyacyl-CoA dehydratase (3-hydroxyhexadecanoyl-CoA), EC 4.2.1.74
   (S)-3-Hydroxyhexadecanoyl-CoA <=> H2O + Trans-Hexadec-2-enoyl-CoA  (cytosol)
   Genes: WP_050668267.1 or WP_050668771.1 or WP_050668809.1 or WP_050668928.1 or WP_050669329.1 or WP_050669539.1 or WP_050670171.1

18. Acetyl-CoA C-acetyltransferase, EC 2.3.1.9
   2 Acetyl-CoA <=> Acetoacetyl-CoA + CoA  (cytosol)
   Genes: WP_050668588.1 or WP_050668904.1 or WP_050669330.1 or WP_050669744.1 or WP_050670676.1

19. 3-hydroxyacyl-CoA dehydrogenase (acetoacetyl-CoA), EC 1.1.1.35
   Acetoacetyl-CoA + H+ + NADH <=> (S)-3-Hydroxybutanoyl-CoA + NAD+  (cytosol)
   Genes: WP_050669329.1

20. 3-hydroxyacyl-CoA dehydrogenase (acetoacetyl-CoA), EC 1.1.1.35
   (S)-3-Hydroxybutanoyl-CoA + NAD+ => Acetoacetyl-CoA + H+ + NADH  (cytosol)
   Genes: WP_050669329.1 or WP_050670606.1

21. 3-ketoacyl-CoA thiolase, EC 2.3.1.9
   Acetoacetyl-CoA + CoA => 2 Acetyl-CoA  (cytosol)
   Genes: WP_050668588.1 or WP_050669330.1 or WP_050669744.1

22. Acetyl-CoA C-acyltransferase (butanoyl-CoA) (r), EC 2.3.1.9
   Acetyl-CoA + Butanoyl-CoA <=> 3-Oxohexanoyl-CoA + CoA  (cytosol)
   Genes: WP_050668588.1 or WP_050669330.1 or WP_050669744.1 or WP_050670393.1

23. 3-hydroxyacyl-CoA dehydrogenase (3-oxohexanoyl-CoA), EC 1.1.1.35
   3-Oxohexanoyl-CoA + H+ + NADH <=> (S)-3-Hydroxyhexanoyl-CoA + NAD+  (cytosol)
   Genes: WP_050669329.1

24. 3-hydroxyacyl-CoA dehydrogenase (3-oxohexanoyl-CoA), EC 1.1.1.35
   (S)-3-Hydroxyhexanoyl-CoA + NAD+ => 3-Oxohexanoyl-CoA + H+ + NADH  (cytosol)
   Genes: WP_050669329.1 or WP_050670606.1

25. Acetyl-CoA C-acyltransferase (hexanoyl-CoA) (r), EC 2.3.1.9
   Acetyl-CoA + Hexanoyl-CoA (n-C6:0CoA) <=> 3-Oxooctanoyl-CoA + CoA  (cytosol)
   Genes: WP_050668588.1 or WP_050669330.1 or WP_050669744.1 or WP_050670393.1

26. 3-hydroxyacyl-CoA dehydrogenase (3-oxooctanoyl-CoA), EC 1.1.1.35
   3-Oxooctanoyl-CoA + H+ + NADH <=> (S)-3-Hydroxyoctanoyl-CoA + NAD+  (cytosol)
   Genes: WP_050669329.1

27. 3-hydroxyacyl-CoA dehydrogenase (3-oxooctanoyl-CoA), EC 1.1.1.35
   (S)-3-Hydroxyoctanoyl-CoA + NAD+ => 3-Oxooctanoyl-CoA + H+ + NADH  (cytosol)
   Genes: WP_050669329.1 or WP_050670606.1

28. Acetyl-CoA C-acyltransferase (octanoyl-CoA) (r), EC 2.3.1.9
   Acetyl-CoA + Octanoyl-CoA (n-C8:0CoA) <=> 3-Oxodecanoyl-CoA + CoA  (cytosol)
   Genes: WP_050668588.1 or WP_050669330.1 or WP_050669744.1 or WP_050670393.1

29. 3-hydroxyacyl-CoA dehydrogenase (3-oxodecanoyl-CoA), EC 1.1.1.35
   3-Oxodecanoyl-CoA + H+ + NADH <=> (S)-3-Hydroxydecanoyl-CoA + NAD+  (cytosol)
   Genes: WP_050669329.1

30. 3-hydroxyacyl-CoA dehydratase (3-hydroxydecanoyl-CoA), EC 4.2.1.74
   (S)-3-Hydroxydecanoyl-CoA <=> Trans-Dec-2-enoyl-CoA + H2O  (cytosol)
   Genes: WP_050668267.1 or WP_050668771.1 or WP_050668809.1 or WP_050668928.1 or WP_050669329.1 or WP_050669539.1 or WP_050670171.1

31. Acyl-CoA dehydrogenase (decanoyl-CoA), EC 1.3.99.3
   Decanoyl-CoA (n-C10:0CoA) + FAD <=> Trans-Dec-2-enoyl-CoA + FADH2  (cytosol)
   Genes: WP_050668164.1 or WP_050668573.1 or WP_050668730.1 or WP_050668731.1 or WP_050669835.1 or WP_082221157.1

32. 3-hydroxyacyl-CoA dehydrogenase (3-oxodecanoyl-CoA), EC 1.1.1.35
   (S)-3-Hydroxydecanoyl-CoA + NAD+ => 3-Oxodecanoyl-CoA + H+ + NADH  (cytosol)
   Genes: WP_050669329.1 or WP_050670606.1

33. Acetyl-CoA C-acyltransferase (dodecanoyl-CoA) (r), EC 2.3.1.9
   Acetyl-CoA + Dodecanoyl-CoA (n-C12:0CoA) <=> 3-Oxotetradecanoyl-CoA + CoA  (cytosol)
   Genes: WP_050668588.1 or WP_050669330.1 or WP_050669744.1

34. 3-hydroxyacyl-CoA dehydrogenase (3-oxotetradecanoyl-CoA), EC 1.1.1.35
   3-Oxotetradecanoyl-CoA + H+ + NADH <=> (S)-3-Hydroxytetradecanoyl-CoA + NAD+  (cytosol)
   Genes: WP_050669329.1

35. 3-hydroxyacyl-CoA dehydrogenase (3-oxotetradecanoyl-CoA), EC 1.1.1.35
   (S)-3-Hydroxytetradecanoyl-CoA + NAD+ => 3-Oxotetradecanoyl-CoA + H+ + NADH  (cytosol)
   Genes: WP_050669329.1 or WP_050670606.1

36. Acetyl-CoA C-acyltransferase (tetradecanoyl-CoA) (r), EC 2.3.1.9
   Acetyl-CoA + Tetradecanoyl-CoA (n-C14:0CoA) <=> 3-Oxohexadecanoyl-CoA + CoA  (cytosol)
   Genes: WP_050668588.1 or WP_050669330.1 or WP_050669744.1 or WP_050670393.1

37. 3-hydroxyacyl-CoA dehydrogenase (3-oxohexadecanoyl-CoA), EC 1.1.1.35
   3-Oxohexadecanoyl-CoA + H+ + NADH <=> (S)-3-Hydroxyhexadecanoyl-CoA + NAD+  (cytosol)
   Genes: WP_050669329.1

38. 3-hydroxyacyl-CoA dehydrogenase (3-oxohexadecanoyl-CoA), EC 1.1.1.35
   (S)-3-Hydroxyhexadecanoyl-CoA + NAD+ => 3-Oxohexadecanoyl-CoA + H+ + NADH  (cytosol)
   Genes: WP_050669329.1 or WP_050670606.1

39. Acetyl-CoA acyltransferase (hexadecanoyl-CoA), (r)
   3-Oxooctadecanoyl-CoA + CoA <=> Acetyl-CoA + Palmitoyl-CoA (n-C16:0CoA)  (cytosol)
   Genes: WP_050668588.1 or WP_050669330.1 or WP_050669744.1

40. Acetyl-CoA carboxylase, EC 6.4.1.2
   Acetyl-CoA + ATP + Bicarbonate => ADP + H+ + Malonyl-CoA + Phosphate  (cytosol)
   Genes: WP_082221079.1 and WP_082221098.1

41. Malonyl-CoA-ACP transacylase, EC 2.3.1.86
   Acyl carrier protein + Malonyl-CoA <=> CoA + Malonyl-[acyl-carrier protein]  (cytosol)
   Genes: WP_050669758.1

42. Fatty acid biosynthesis (n-C12:0)
   Acetoacetyl-ACP + 14 H+ + 4 Malonyl-[acyl-carrier protein] + 10 NADPH => 4 Acyl carrier protein + 4 CO2 + Dodecanoyl-ACP (n-C12:0ACP) + 5 H2O + 10 NADP+  (cytosol)

43. Acetyl-CoA ACP transacylase, EC 2.3.1.86
   Acyl carrier protein + Acetyl-CoA <=> Acetyl-ACP + CoA  (cytosol)
   Genes: WP_050669761.1

44. Beta-ketoacyl-ACP synthase, EC 2.3.1.86
   Acetyl-ACP + H+ + Malonyl-[acyl-carrier protein] => Acyl carrier protein + Acetoacetyl-ACP + CO2  (cytosol)
   Genes: WP_050669761.1

45. 3-hydroxy-myristoyl-ACP synthesis
   Dodecanoyl-ACP (n-C12:0ACP) + 2 H+ + Malonyl-[acyl-carrier protein] + NADPH => (R)-3-Hydroxytetradecanoyl-[acyl-carrier protein] + Acyl carrier protein + CO2 + NADP+  (cytosol)
   Genes: WP_050668589.1 and WP_050669761.1

46. Beta-ketoacyl-ACP synthase (2), EC 2.3.1.180
   Acetyl-CoA + H+ + Malonyl-[acyl-carrier protein] => Acetoacetyl-ACP + CO2 + CoA  (cytosol)
   Genes: WP_050669761.1

47. Malonyl-ACP decarboxylase, EC 4.1.1.87
   H+ + Malonyl-[acyl-carrier protein] => Acetyl-ACP + CO2  (cytosol)
   Genes: WP_050669761.1

48. Acetyl-CoA C-acyltransferase (decanoyl-CoA) (r), EC 2.3.1.9
   3-Oxododecanoyl-CoA + CoA => Acetyl-CoA + Decanoyl-CoA (n-C10:0CoA)  (cytosol)
   Genes: WP_050668588.1 or WP_050669330.1 or WP_050669744.1

49. 3-hydroxyacyl-CoA dehydrogenase (3-oxododecanoyl-CoA), EC 1.1.1.35
   3-Oxododecanoyl-CoA + H+ + NADH <=> (S)-3-Hydroxydodecanoyl-CoA + NAD+  (cytosol)
   Genes: WP_050669329.1

50. 3-hydroxyacyl-CoA dehydrogenase (3-oxododecanoyl-CoA), EC 1.1.1.35
   (S)-3-Hydroxydodecanoyl-CoA + NAD+ => 3-Oxododecanoyl-CoA + H+ + NADH  (cytosol)
   Genes: WP_050669329.1 or WP_050670606.1

51. 3-hydroxyacyl-CoA dehydrogenase (3-oxooctadecanoyl-CoA), peroxisomal, EC 1.1.1.35
   3-Oxooctadecanoyl-CoA + H+ + NADH <=> (S)-3-Hydroxyoctadecanoyl-CoA + NAD+  (cytosol)
   Genes: WP_050669329.1

52. 3-hydroxyacyl-CoA dehydrogenase (3-oxooctadecanoyl-CoA), EC 1.1.1.35
   (S)-3-Hydroxyoctadecanoyl-CoA + NAD+ => 3-Oxooctadecanoyl-CoA + H+ + NADH  (cytosol)
   Genes: WP_050669329.1

Genes: WP_050668588.1, WP_050668904.1, WP_050669330.1, WP_050669744.1, WP_050670676.1, WP_050670393.1, WP_082221079.1, WP_082221098.1, WP_050668164.1, WP_050668573.1, WP_050668730.1, WP_050668731.1, WP_050669835.1, WP_082221157.1, WP_050669761.1, WP_050668267.1, WP_050668771.1, WP_050668809.1, WP_050668928.1, WP_050669329.1, WP_050669539.1, WP_050670171.1, WP_050670606.1, WP_050668589.1, WP_050669758.1

Subsystem: Membrane Lipid Metabolism